Streptomycin biosynthesis - Devosia salina
KEGG pathway dsal00521
Organism: Devosia salina (Prokaryotes > Bacteria > Alphaproteobacteria > Devosia)
Derived from the reference map by orthology, which does not show that the pathway is active here.
Class: Metabolism > Biosynthesis of other secondary metabolites

[Reactions]
* D-Glucose 1-phosphate <=> D-Glucose 6-phosphate (R08639, EC 5.4.2.2). Catalysed by phosphoglucomutase: K1X15_12550.
* 1D-myo-Inositol 3-phosphate => myo-Inositol. 1D-myo-Inositol 3-phosphate + H2O <=> myo-Inositol + Orthophosphate (R01187, EC 3.1.3.25). Catalysed by myo-inositol-1(or 4)-monophosphatase: K1X15_02920, K1X15_04435, K1X15_16155.
* myo-Inositol => 2,4,6/3,5-Pentahydroxycyclohexanone. myo-Inositol + NAD+ <=> 2,4,6/3,5-Pentahydroxycyclohexanone + NADH + H+ (R01183, EC 1.1.1.18). Catalysed by myo-inositol 2-dehydrogenase / D-chiro-inositol 1-dehydrogenase: iolG (K1X15_06235).
